Organism: Brassica oleracea
Source: MapMan bin assignment (PLAZA 5.0)

Genes assigned to this bin (4):
BolC1t05909H, BolC4t26459H, BolC5t35089H, BolC9t54607H

MapMan bin: Carbohydrate metabolism > oxidative pentose phosphate pathway > oxidative phase > 6-phosphogluconate dehydrogenase
Identifier: 3.9.1.3
Parent bin: Carbohydrate metabolism > oxidative pentose phosphate pathway > oxidative phase
